Folate biosynthesis - Caldimonas aquatica
KEGG pathway saqa00790
Organism: Caldimonas aquatica (Prokaryotes > Bacteria > Betaproteobacteria > Caldimonas)
The steps and any description are KEGG's general ones. This genome's genes are matched to them by orthology.
Class: Metabolism > Metabolism of cofactors and vitamins

[Tetrahydrofolate biosynthesis, GTP => THF (module M00126, complete in this genome)]
1) GTP => Formamidopyrimidine nucleoside triphosphate. GTP + H2O <=> Formamidopyrimidine nucleoside triphosphate (R00428, EC 3.5.4.16). Catalysed by GTP cyclohydrolase IA: OMP39_11370; GTP cyclohydrolase IB: folE2 (OMP39_04530).
2) Formamidopyrimidine nucleoside triphosphate => 2,5-Diaminopyrimidine nucleoside triphosphate. Formamidopyrimidine nucleoside triphosphate + H2O <=> 2,5-Diaminopyrimidine nucleoside triphosphate + Formate (R05046, EC 3.5.4.16). Catalysed by GTP cyclohydrolase IA: OMP39_11370; GTP cyclohydrolase IB: folE2.
3) 2,5-Diaminopyrimidine nucleoside triphosphate <=> 2,5-Diamino-6-(5'-triphosphoryl-3',4'-trihydroxy-2'-oxopentyl)-amino-4-oxopyrimidine (R05048, EC 3.5.4.16). Catalysed by GTP cyclohydrolase IA: OMP39_11370; GTP cyclohydrolase IB: folE2.
4) 2,5-Diamino-6-(5'-triphosphoryl-3',4'-trihydroxy-2'-oxopentyl)-amino-4-oxopyrimidine => 7,8-Dihydroneopterin 3'-triphosphate. 7,8-Dihydroneopterin 3'-triphosphate + H2O <=> 2,5-Diamino-6-(5'-triphosphoryl-3',4'-trihydroxy-2'-oxopentyl)-amino-4-oxopyrimidine (R04639, EC 3.5.4.16). Catalysed by GTP cyclohydrolase IA: OMP39_11370; GTP cyclohydrolase IB: folE2.
5) 7,8-Dihydroneopterin 3'-triphosphate => Dihydroneopterin phosphate. 7,8-Dihydroneopterin 3'-triphosphate + H2O <=> Dihydroneopterin phosphate + Diphosphate (R04638, EC 3.6.1.67). Catalysed by dihydroneopterin triphosphate diphosphatase: nudB (OMP39_03575).
6) Dihydroneopterin phosphate => 7,8-Dihydroneopterin. Reaction R04621. No gene is listed for this step.
  Alternative to steps 5-6: 7,8-Dihydroneopterin 3'-triphosphate => 7,8-Dihydroneopterin. 7,8-Dihydroneopterin 3'-triphosphate + 3 H2O <=> 7,8-Dihydroneopterin + 3 Orthophosphate (R04620, EC 3.1.3.1). Catalysed by alkaline phosphatase D: OMP39_00090, OMP39_14865.
7) 7,8-Dihydroneopterin => 6-(Hydroxymethyl)-7,8-dihydropterin. 7,8-Dihydroneopterin <=> Glycolaldehyde + 6-(Hydroxymethyl)-7,8-dihydropterin (R03504, EC 4.1.2.25). Catalysed by 7,8-dihydroneopterin aldolase/epimerase/oxygenase: OMP39_01705.
8) 6-(Hydroxymethyl)-7,8-dihydropterin => 6-Hydroxymethyl-7,8-dihydropterin diphosphate. ATP + 6-(Hydroxymethyl)-7,8-dihydropterin <=> AMP + 6-Hydroxymethyl-7,8-dihydropterin diphosphate (R03503, EC 2.7.6.3). Catalysed by 2-amino-4-hydroxy-6-hydroxymethyldihydropteridine diphosphokinase: folK (OMP39_10870).
9) From the product of step 7: 6-(Hydroxymethyl)-7,8-dihydropterin => Dihydropteroate. 6-(Hydroxymethyl)-7,8-dihydropterin + 4-Aminobenzoate <=> Dihydropteroate + H2O (R03066, EC 2.5.1.15). Catalysed by dihydropteroate synthase: folP (OMP39_08960).
10) From the product of step 8: 6-Hydroxymethyl-7,8-dihydropterin diphosphate => Dihydropteroate. 6-Hydroxymethyl-7,8-dihydropterin diphosphate + 4-Aminobenzoate <=> Diphosphate + Dihydropteroate (R03067, EC 2.5.1.15). Catalysed by dihydropteroate synthase: folP.
11) Dihydropteroate => Dihydrofolate. ATP + Dihydropteroate + L-Glutamate <=> ADP + Orthophosphate + Dihydrofolate (R02237, EC 6.3.2.12, 6.3.2.17). Catalysed by dihydrofolate synthase / folylpolyglutamate synthase: folC (OMP39_05535).
12) Dihydrofolate <=> Tetrahydrofolate. Tetrahydrofolate + NAD+ <=> Dihydrofolate + NADH + H+ (R00936, EC 1.5.1.3). Catalysed by dihydrofolate reductase: OMP39_05845. Alternatively: Tetrahydrofolate + NADP+ <=> Dihydrofolate + NADPH + H+ (R00939, EC 1.5.1.3). Catalysed by dihydrofolate reductase: OMP39_05845.

[Molybdenum cofactor biosynthesis, GTP => molybdenum cofactor (module M00880, complete in this genome)]
1) GTP => (8S)-3',8-Cyclo-7,8-dihydroguanosine 5'-triphosphate. GTP + S-Adenosyl-L-methionine + Reduced acceptor <=> (8S)-3',8-Cyclo-7,8-dihydroguanosine 5'-triphosphate + 5'-Deoxyadenosine + L-Methionine + Acceptor (R09394, EC 4.1.99.22). Catalysed by GTP 3',8-cyclase: moaA (OMP39_08800).
2) (8S)-3',8-Cyclo-7,8-dihydroguanosine 5'-triphosphate => Precursor Z. (8S)-3',8-Cyclo-7,8-dihydroguanosine 5'-triphosphate + H2O <=> Precursor Z + Diphosphate (R11372, EC 4.6.1.17). Catalysed by cyclic pyranopterin monophosphate synthase: moaC (OMP39_00480).
3) Precursor Z => Molybdopterin. Precursor Z + 2 Thiocarboxy-[sulfur-carrier protein] <=> Molybdopterin + 2 Sulfur-carrier protein (R09395, EC 2.8.1.12). Catalysed by molybdopterin synthase catalytic subunit: moaE (OMP39_08395).
4) Molybdopterin => Adenylated molybdopterin. ATP + Molybdopterin <=> Diphosphate + Adenylated molybdopterin (R09726, EC 2.7.7.75). Catalysed by molybdopterin adenylyltransferase: mog (OMP39_06095).
5) Adenylated molybdopterin => Molybdoenzyme molybdenum cofactor. Adenylated molybdopterin + Molybdate <=> Molybdoenzyme molybdenum cofactor + AMP + H2O (R09735, EC 2.10.1.1). Catalysed by molybdopterin molybdotransferase: OMP39_08405, OMP39_08820.

[PreQ1 biosynthesis, GTP => 7-Aminomethyl-7-deazaguanine (module M00988, partly present)]
1) GTP => Formamidopyrimidine nucleoside triphosphate. Reaction R00428 (OMP39_11370, folE2), as in step 1 of module M00126.
2) Formamidopyrimidine nucleoside triphosphate => 2,5-Diaminopyrimidine nucleoside triphosphate. Reaction R05046 (OMP39_11370, folE2), as in step 2 of module M00126.
3) 2,5-Diaminopyrimidine nucleoside triphosphate => 2,5-Diamino-6-(5'-triphosphoryl-3',4'-trihydroxy-2'-oxopentyl)-amino-4-oxopyrimidine. Reaction R05048 (OMP39_11370, folE2), as in step 3 of module M00126.
4) 2,5-Diamino-6-(5'-triphosphoryl-3',4'-trihydroxy-2'-oxopentyl)-amino-4-oxopyrimidine => 7,8-Dihydroneopterin 3'-triphosphate. Reaction R04639 (OMP39_11370, folE2), as in step 4 of module M00126.
5) 7,8-Dihydroneopterin 3'-triphosphate => 6-Carboxy-5,6,7,8-tetrahydropterin. Reaction R09959. No gene is listed for this step.
6) 6-Carboxy-5,6,7,8-tetrahydropterin => 7-Carboxy-7-carbaguanine. Reaction R10002. No gene is listed for this step.
7) 7-Carboxy-7-carbaguanine => 7-Cyano-7-carbaguanine. 2 ATP + Ammonia + 7-Carboxy-7-carbaguanine <=> 2 AMP + 2 Diphosphate + 7-Cyano-7-carbaguanine (R09978, EC 6.3.4.20). Catalysed by 7-cyano-7-deazaguanine synthase: queC (OMP39_01455).
8) 7-Cyano-7-carbaguanine => 7-Aminomethyl-7-carbaguanine. 7-Aminomethyl-7-carbaguanine + 2 NADP+ <=> 7-Cyano-7-carbaguanine + 2 NADPH + 2 H+ (R07605, EC 1.7.1.13). Catalysed by 7-cyano-7-deazaguanine reductase: queF (OMP39_08045).

[Further reactions]
  GTP => 2,5-Diamino-6-(5-phospho-D-ribosylamino)pyrimidin-4(3H)-one. GTP + 4 H2O <=> Formate + 2,5-Diamino-6-(5-phospho-D-ribosylamino)pyrimidin-4(3H)-one + 2 Orthophosphate (R00425, EC 3.5.4.25). Catalysed by 3,4-dihydroxy 2-butanone 4-phosphate synthase / GTP cyclohydrolase II: ribBA (OMP39_10420).
  7,8-Dihydroneopterin => 7,8-Dihydroxanthopterin. 7,8-Dihydroneopterin + Oxygen <=> 7,8-Dihydroxanthopterin + Formate + Glycolaldehyde (R11037, EC 1.13.11.81). Catalysed by 7,8-dihydroneopterin aldolase/epimerase/oxygenase: OMP39_01705.
  7,8-Dihydroneopterin <=> 7,8-Dihydromonapterin (R11073, EC 5.1.99.8). Catalysed by 7,8-dihydroneopterin aldolase/epimerase/oxygenase: OMP39_01705.
  Dihydrofolate <=> Folate. Dihydrofolate + NAD+ <=> Folate + NADH + H+ (R02235, EC 1.5.1.3). Catalysed by dihydrofolate reductase: OMP39_05845.
  Folate => Tetrahydrofolate. Tetrahydrofolate + 2 NAD+ <=> Folate + 2 NADH + 2 H+ (R00937, EC 1.5.1.3). Catalysed by dihydrofolate reductase: OMP39_05845.
  Tetrahydrofolate <=> THF-L-glutamate. ATP + Tetrahydrofolate + L-Glutamate <=> ADP + Orthophosphate + THF-L-glutamate (R00942, EC 6.3.2.17). Catalysed by dihydrofolate synthase / folylpolyglutamate synthase: folC.
  Folate => Tetrahydrofolate. Tetrahydrofolate + 2 NADP+ <=> Folate + 2 NADPH + 2 H+ (R00940, EC 1.5.1.3). Catalysed by dihydrofolate reductase: OMP39_05845.
  Dihydrofolate <=> Folate. Dihydrofolate + NADP+ <=> Folate + NADPH + H+ (R02236, EC 1.5.1.3). Catalysed by dihydrofolate reductase: OMP39_05845.
  Tetrahydrobiopterin => 4a-Hydroxytetrahydrobiopterin. L-Phenylalanine + Tetrahydrobiopterin + Oxygen <=> L-Tyrosine + 4a-Hydroxytetrahydrobiopterin (R07211, EC 1.14.16.1). Catalysed by phenylalanine-4-hydroxylase: phhA (OMP39_12900).
  4a-Hydroxytetrahydrobiopterin => Dihydrobiopterin. 4a-Hydroxytetrahydrobiopterin <=> Dihydrobiopterin + H2O (R04734, EC 4.2.1.96). Catalysed by 4a-hydroxytetrahydrobiopterin dehydratase: OMP39_10810.
  7,8-Dihydrobiopterin => Tetrahydrobiopterin. Tetrahydrobiopterin + NADP+ <=> 7,8-Dihydrobiopterin + NADPH + H+ (R11765, EC 1.5.1.3). Catalysed by dihydrofolate reductase: OMP39_05845.
  Molybdoenzyme molybdenum cofactor => Guanylyl molybdenum cofactor. Molybdoenzyme molybdenum cofactor + GTP <=> Guanylyl molybdenum cofactor + Diphosphate (R11581, EC 2.7.7.77). Catalysed by molybdenum cofactor guanylyltransferase: mobA (OMP39_08810).
  Chorismate => 4-Amino-4-deoxychorismate. Chorismate + L-Glutamine <=> 4-Amino-4-deoxychorismate + L-Glutamate (R01716, EC 2.6.1.85). Catalysed by para-aminobenzoate synthetase / 4-amino-4-deoxychorismate lyase: pabB (OMP39_09920).
  4-Amino-4-deoxychorismate => 4-Aminobenzoate. 4-Amino-4-deoxychorismate <=> 4-Aminobenzoate + Pyruvate (R05553, EC 4.1.3.38). Catalysed by para-aminobenzoate synthetase / 4-amino-4-deoxychorismate lyase: pabB.
  THF-polyglutamate <=> THF-polyglutamate. ATP + THF-polyglutamate(n) + L-Glutamate <=> ADP + Orthophosphate + THF-polyglutamate(n+1) (R04241, EC 6.3.2.17). Catalysed by dihydrofolate synthase / folylpolyglutamate synthase: folC.

[Modules complete in this genome]
  Tetrahydrofolate biosynthesis, GTP => THF (M00126)
  Molybdenum cofactor biosynthesis, GTP => molybdenum cofactor (M00880)
